A KEGG organism pathway
Organism: Pseudomonas taetrolens (Prokaryotes > Bacteria > other Gammaproteobacteria > Pseudomonas)
Genes are placed on KEGG's reference pathway by orthology. The organism may not use every step.

Reaction sequence 1
1) Benzoate => (1R,6S)-1,6-Dihydroxycyclohexa-2,4-diene-1-carboxylate. Benzoate + NADH + H+ + Oxygen <=> (1R,6S)-1,6-Dihydroxycyclohexa-2,4-diene-1-carboxylate + NAD+ (R05621, EC 1.14.12.10). Catalysed by benzoate/toluate 1,2-dioxygenase subunit alpha: cbdA (NCTC10697_02703); benzoate/toluate 1,2-dioxygenase subunit beta: cbdB (NCTC10697_02702); benzoate/toluate 1,2-dioxygenase reductase component: benC (NCTC10697_02701).
2) (1R,6S)-1,6-Dihydroxycyclohexa-2,4-diene-1-carboxylate => Catechol. (1R,6S)-1,6-Dihydroxycyclohexa-2,4-diene-1-carboxylate + NAD+ <=> Catechol + NADH + CO2 + H+ (R00813, EC 1.3.1.25). Catalysed by dihydroxycyclohexadiene carboxylate dehydrogenase: benD (NCTC10697_02700).
3) New starting compound: Toluate => cis-1,2-Dihydroxy-4-methylcyclohexa-3,5-diene-1-carboxylate. Toluate + Oxygen + NADH + H+ <=> cis-1,2-Dihydroxy-4-methylcyclohexa-3,5-diene-1-carboxylate + NAD+ (R05290, EC 1.14.12.-). Catalysed by benzoate/toluate 1,2-dioxygenase subunit alpha: cbdA; benzoate/toluate 1,2-dioxygenase subunit beta: cbdB; benzoate/toluate 1,2-dioxygenase reductase component: benC.
4) cis-1,2-Dihydroxy-4-methylcyclohexa-3,5-diene-1-carboxylate => 4-Methylcatechol. cis-1,2-Dihydroxy-4-methylcyclohexa-3,5-diene-1-carboxylate + NAD+ <=> 4-Methylcatechol + CO2 + NADH + H+ (R05292, EC 1.3.1.67). Catalysed by dihydroxycyclohexadiene carboxylate dehydrogenase: benD.
5) New starting compound: o-Toluate => 1,2-Dihydroxy-6-methylcyclohexa-3,5-dienecarboxylate. o-Toluate + Oxygen + NADH + H+ <=> 1,2-Dihydroxy-6-methylcyclohexa-3,5-dienecarboxylate + NAD+ (R05428, EC 1.14.12.-). Catalysed by benzoate/toluate 1,2-dioxygenase subunit alpha: cbdA; benzoate/toluate 1,2-dioxygenase subunit beta: cbdB; benzoate/toluate 1,2-dioxygenase reductase component: benC.
6) 1,2-Dihydroxy-6-methylcyclohexa-3,5-dienecarboxylate => 2,3-Dihydroxytoluene. 1,2-Dihydroxy-6-methylcyclohexa-3,5-dienecarboxylate + NAD+ <=> 2,3-Dihydroxytoluene + NADH + CO2 + H+ (R05314, EC 1.3.1.68). Catalysed by dihydroxycyclohexadiene carboxylate dehydrogenase: benD.
7) New starting compound: m-Methylbenzoate => 1,6-Dihydroxy-5-methylcyclohexa-2,4-dienecarboxylate. m-Methylbenzoate + NADH + Oxygen + H+ <=> 1,6-Dihydroxy-5-methylcyclohexa-2,4-dienecarboxylate + NAD+ (R05665, EC 1.14.12.-). Catalysed by benzoate/toluate 1,2-dioxygenase subunit alpha: cbdA; benzoate/toluate 1,2-dioxygenase subunit beta: cbdB; benzoate/toluate 1,2-dioxygenase reductase component: benC.
8) 1,6-Dihydroxy-5-methylcyclohexa-2,4-dienecarboxylate => 2,3-Dihydroxytoluene. 1,6-Dihydroxy-5-methylcyclohexa-2,4-dienecarboxylate + NAD+ <=> 2,3-Dihydroxytoluene + CO2 + NADH + H+ (R05309, EC 1.3.1.-). Catalysed by dihydroxycyclohexadiene carboxylate dehydrogenase: benD.

Reaction sequence 2 (genes listed for only part of it)
1) Catechol => 2-Hydroxymuconate semialdehyde. Reaction R00816. No gene is listed for this step.
2) 2-Hydroxymuconate semialdehyde => 2-Hydroxymuconate. 2-Hydroxymuconate semialdehyde + NAD+ + H2O <=> 2-Hydroxymuconate + NADH + H+ (R02762, EC 1.2.1.85). Catalysed by aminomuconate-semialdehyde/2-hydroxymuconate-6-semialdehyde dehydrogenase: amnC (NCTC10697_02312).
3) 2-Hydroxymuconate => gamma-Oxalocrotonate. Reaction R03966. No gene is listed for this step.
4) gamma-Oxalocrotonate => 2-Hydroxy-2,4-pentadienoate. gamma-Oxalocrotonate <=> 2-Hydroxy-2,4-pentadienoate + CO2 (R02602, EC 4.1.1.77). Catalysed by 2-oxo-3-hexenedioate decarboxylase: amnE (NCTC10697_02308).
5) 2-Hydroxy-2,4-pentadienoate => 4-Hydroxy-2-oxopentanoate. 2-Hydroxy-2,4-pentadienoate + H2O <=> 4-Hydroxy-2-oxopentanoate (R02601, EC 4.2.1.80). Catalysed by 2-keto-4-pentenoate hydratase: amnF (NCTC10697_02311); 2-oxopent-4-enoate/cis-2-oxohex-4-enoate hydratase: xylJ (NCTC10697_02057).
6) 4-Hydroxy-2-oxopentanoate => Pyruvate + Acetaldehyde. Acetaldehyde + Pyruvate <=> 4-Hydroxy-2-oxopentanoate (R00750, EC 4.1.3.39). Catalysed by 4-hydroxy 2-oxovalerate aldolase: dmpG (NCTC10697_02309); 4-hydroxy-2-oxovalerate/4-hydroxy-2-oxohexanoate aldolase: bphI (NCTC10697_02055).
7) Acetaldehyde <=> Acetyl-CoA. Acetaldehyde + CoA + NAD+ <=> Acetyl-CoA + NADH + H+ (R00228, EC 1.2.1.10). Catalysed by acetaldehyde dehydrogenase: dmpF (NCTC10697_02310); acetaldehyde/propanal dehydrogenase: bphJ (NCTC10697_02056).
8) New starting compound: 4-Methylcatechol => 2-Hydroxy-5-methyl-cis,cis-muconic semialdehyde. Reaction R05295. No gene is listed for this step.
9) 2-Hydroxy-5-methyl-cis,cis-muconic semialdehyde => 2-Hydroxy-5-methyl-cis,cis-muconate. 2-Hydroxy-5-methyl-cis,cis-muconic semialdehyde + NAD+ + H2O <=> 2-Hydroxy-5-methyl-cis,cis-muconate + NADH + H+ (R05353, EC 1.2.1.85). Catalysed by aminomuconate-semialdehyde/2-hydroxymuconate-6-semialdehyde dehydrogenase: amnC.
10) 2-Hydroxy-5-methyl-cis,cis-muconate => 2-Oxo-5-methyl-cis-muconate. Reaction R05389. No gene is listed for this step.
11) 2-Oxo-5-methyl-cis-muconate => 2-Hydroxy-cis-hex-2,4-dienoate. 2-Oxo-5-methyl-cis-muconate <=> 2-Hydroxy-cis-hex-2,4-dienoate + CO2 (R05374, EC 4.1.1.77). Catalysed by 2-oxo-3-hexenedioate decarboxylase: amnE.
12) 2-Hydroxy-cis-hex-2,4-dienoate => 4-Hydroxy-2-oxohexanoic acid. 2-Hydroxy-cis-hex-2,4-dienoate + H2O <=> 4-Hydroxy-2-oxohexanoic acid (R05864, EC 4.2.1.132). Catalysed by 2-oxopent-4-enoate/cis-2-oxohex-4-enoate hydratase: xylJ.
13) 4-Hydroxy-2-oxohexanoic acid => Pyruvate + Propanal. Propanal + Pyruvate <=> 4-Hydroxy-2-oxohexanoic acid (R05298, EC 4.1.3.43). Catalysed by 4-hydroxy-2-oxovalerate/4-hydroxy-2-oxohexanoate aldolase: bphI.
14) Propanal <=> Propanoyl-CoA. Propanal + NAD+ + CoA <=> Propanoyl-CoA + NADH + H+ (R09097, EC 1.2.1.87). Catalysed by acetaldehyde/propanal dehydrogenase: bphJ.

Further reactions
- Toluate => cis-1,2-Dihydroxy-4-methylcyclohexa-3,5-diene-1-carboxylate. Toluate + Oxygen + NADPH + H+ <=> cis-1,2-Dihydroxy-4-methylcyclohexa-3,5-diene-1-carboxylate + NADP+ (R05291, EC 1.14.12.-). Catalysed by benzoate/toluate 1,2-dioxygenase subunit alpha: cbdA; benzoate/toluate 1,2-dioxygenase subunit beta: cbdB; benzoate/toluate 1,2-dioxygenase reductase component: benC.
- cis-1,2-Dihydroxy-4-methylcyclohexa-3,5-diene-1-carboxylate => 4-Methylcatechol. cis-1,2-Dihydroxy-4-methylcyclohexa-3,5-diene-1-carboxylate + NADP+ <=> 4-Methylcatechol + CO2 + NADPH + H+ (R05293, EC 1.3.1.67). Catalysed by dihydroxycyclohexadiene carboxylate dehydrogenase: benD.

This pathway is Xylene degradation - Pseudomonas taetrolens.
KEGG pathway ptae00622
Class: Metabolism > Xenobiotics biodegradation and metabolism

Modules complete in this genome
- Benzoate degradation, benzoate => catechol / methylbenzoate => methylcatechol (M00551)
